MapMan bin: Coenzyme metabolism > tetrapyrrol biosynthesis > heme biosynthesis and modification > ferrochelatase
Species: Populus trichocarpa
Database: MapMan bin assignment (PLAZA 5.0)
Identifier: 7.12.5.1
Parent bin: Coenzyme metabolism > tetrapyrrol biosynthesis > heme biosynthesis and modification

Genes assigned to this bin (4):
LOC7470718, LOC127904820, LOC18097764, LOC18107944
